Pathway: acetylcholine metabolic pathway
Species: Chinchilla lanigera
Database: Rat Genome Database Pathway Ontology annotations
Description: Those metabolic reactions involved in the synthesis, utilization and/or degradation of acetylcholine - an ester of choline and acetic acid that acts as a neurotransmitter in both the peripheral nervous system and the central nervous system.
Identifier: PW:0000408
Parent terms: is a choline metabolic pathway; is a amine neurotransmitter metabolic pathway
Evidence codes: ISO sequence orthology

Genes annotated directly (2):
- Ache (acetylcholinesterase (Cartwright blood group)): ISO PMID:126256; ISO PMID:4008917; ISO PMID:6854006
- Chat (choline O-acetyltransferase): ISO PMID:126256; ISO PMID:4008917; ISO PMID:6854006
